Pathway: Base excision repair - Paenibacillus sabinae
KEGG pathway psab03410
Organism: Paenibacillus sabinae (Prokaryotes > Bacteria > Bacilli > Paenibacillus)
The steps and any description are KEGG's general ones. This genome's genes are matched to them by orthology.
Class: Genetic Information Processing > Replication and repair

Genes:
- PSAB_15560: endonuclease III [K10773; EC 3.2.2.-, 4.2.99.18]
- PSAB_16970: uracil-DNA glycosylase [K03648; EC 3.2.2.27]
- PSAB_02755: A/G-specific adenine glycosylase [K03575; EC 3.2.2.31]
- PSAB_00485: DNA-3-methyladenine glycosylase [K03652; EC 3.2.2.21]
- PSAB_14020: DNA-(apurinic or apyrimidinic site) lyase [K10563; EC 3.2.2.23, 4.2.99.18]
- PSAB_08700: formamidopyrimidine/5-formyluracil/5-hydroxymethyluracil DNA glycosylase [K10563; EC 3.2.2.23, 4.2.99.18]
- PSAB_01175: DNA-3-methyladenine glycosidase [K01247; EC 3.2.2.21]
- PSAB_17775: DNA-3-methyladenine glycosylase I [K01246; EC 3.2.2.20]
- PSAB_04625: uracil-DNA glycosylase superfamily protein [K03649; EC 3.2.2.28]
- PSAB_11580: exodeoxyribonuclease [K01142; EC 3.1.11.2]
- PSAB_14015: apurinic endonuclease Apn1 [K01151; EC 3.1.21.2]
- PSAB_05865: endonuclease IV [K01151; EC 3.1.21.2]
- PSAB_08695: DNA polymerase I [K02335; EC 2.7.7.7]
- PSAB_18140: single-stranded-DNA-specific exonuclease RecJ [K07462; EC 3.1.-.-]
- ligA (PSAB_21870): NAD-dependent DNA ligase LigA [K01972; EC 6.5.1.2]
